Pathway: Autophagy - yeast - Kwoniella shandongensis
KEGG pathway ksn04138
Organism: Kwoniella shandongensis (Eukaryotes > Fungi > Basidiomycetes > Tremellomycetes)
Derived from the reference map by orthology, which does not show that the pathway is active here.
Only part of this genome's gene assignments is listed here.
Class: Cellular Processes > Transport and catabolism

Autophagy is a non-selective and bulk intracellular degradation system of eukaryotic cells and is highly conserved from yeast to human. In this process, the double-membrane vesicle, known as autophagosome, is formed and sequesters organelles or portions of cytosol. The autophagosome is subsequently fused with the vacuole for breakdown by resident hydrolases, and the resulting metabolites are delivered for reuse. In yeast, nutrient withdrawal is the primary stimulus that induces autophagy. Autophagy plays a central role in normal development and cell homeostasis of yeast.

## Interactions and regulation (reference wiring, genes placed by orthology)
- CI109_101722/CI109_106112 activates CI109_101587/CI109_103954.
- CI109_101587/CI109_103954 indirectly inhibits CI109_104905 and CI109_105112 by phosphorylation.
- CI109_105112 activates CI109_103272 and CI109_104905.
- CI109_104905 activates CI109_103272 and CI109_100130 by phosphorylation.
- CI109_100130 activates CI109_103272 and CI109_104792.
- CI109_103272 activates CI109_104792.
- CI109_102822 binds CI109_105497.
- CI109_102111 binds CI109_105497.
- The complex of CI109_104905 + CI109_106395 activates CI109_106395 by phosphorylation.
- CI109_106395 indirectly activates CI109_104905.
- CI109_105023/CI109_100869 inhibits the complex of CI109_102822 + CI109_105497 + CI109_102111.
- The complex of CI109_102822 + CI109_105497 + CI109_102111 activates CI109_103232 by phosphorylation.
- The complex of CI109_102822 + CI109_105497 + CI109_102111 inhibits CI109_105112 by phosphorylation.
- CI109_103232 inhibits CI109_101386 and CI109_102639.
- CI109_101386 inhibits CI109_101587/CI109_103954 by phosphorylation.
- The complex of CI109_105385 + CI109_101418 + CI109_102822 + CI109_105497 + CI109_102111 inhibits CI109_105385 by phosphorylation.
- CI109_105385 activates CI109_101418 by phosphorylation.
- The complex of CI109_106525 + CI109_102822 + CI109_105497 + CI109_102111 + CI109_103530 activates CI109_106525 by phosphorylation.
- CI109_106525 activates CI109_103530.
- CI109_103530 indirectly inhibits CI109_104905 by dephosphorylation.
- CI109_102274 binds CI109_100340.
- CI109_100340 activates 1-Phosphatidyl-D-myo-inositol by phosphorylation.
- CI109_100013 indirectly inhibits 1-Phosphatidyl-1D-myo-inositol 3-phosphate.
- 1-Phosphatidyl-1D-myo-inositol 3-phosphate activates CI109_104792.
- CI109_106879 activates CI109_100340.
- CI109_100703 indirectly inhibits 1-Phosphatidyl-1D-myo-inositol 3-phosphate.
- CI109_105917 binds CI109_103935.
- The complex of CI109_103935 + CI109_105917 indirectly activates CI109_105881.
- The complex of CI109_103935 + CI109_105917 activates CI109_107038.
- CI109_107038 activates CI109_105881.

## Genes
- CI109_105023 (43589676): serine palmitoyltransferase [K00654; EC 2.3.1.50]
- CI109_100869 (43591412): serine palmitoyltransferase [K00654; EC 2.3.1.50]
- CI109_100340 (43587114): phosphatidylinositol 3-kinase [K00914; EC 2.7.1.137]
- CI109_100013 (43591305): inositol-polyphosphate multikinase [K00915; EC 2.7.1.140, 2.7.1.151]
- CI109_101127 (43586897): uncharacterized protein [K01381; EC 3.4.23.25]
- CI109_101418 (43590410): translation initiation factor 2 subunit 1 [K03237]
- CI109_101587 (43586583): protein kinase A [K04345; EC 2.7.11.11]
- CI109_103954 (43590883): protein kinase A [K04345; EC 2.7.11.11]
- CI109_103530 (43589865): serine/threonine-protein phosphatase 2A catalytic subunit [K04382; EC 3.1.3.16]
- CI109_101386 (43590379): mitogen-activated protein kinase 7 [K04464; EC 2.7.11.24]
- CI109_101686 (43586491): actin related protein 2/3 complex, subunit 5 [K05754]
- CI109_103908 (43590930): actin related protein 2/3 complex, subunit 4 [K05755]
- CI109_106121 (43589025): actin related protein 2/3 complex, subunit 3 [K05756]
- CI109_103427 (43589805): actin related protein 2/3 complex, subunit 2 [K05758]
- CI109_107287 (43587871): vesicle-fusing ATPase [K06027; EC 3.6.4.6]
- CI109_105497 (43587518): serine/threonine-protein kinase mTOR [K07203; EC 2.7.11.1]
- CI109_102822 (43585314): regulatory associated protein of mTOR [K07204]
- CI109_100703 (43588674): inositol-hexakisphosphate 5-kinase [K07756; EC 2.7.4.21]
- CI109_101722 (43586456): GTPase KRas [K07827]
- CI109_106112 (43591641): GTPase KRas [K07827]
- CI109_107014 (43592620): Ras-related protein Rab-7A [K07897; EC 3.6.5.2]
- CI109_102111 (43592726): target of rapamycin complex subunit LST8 [K08266]
- CI109_104905 (43591914): serine/threonine-protein kinase ULK2 [K08269; EC 2.7.11.1]
- CI109_105112 (43587251): autophagy-related protein 13 [K08331]
- CI109_106879 (43586166): phosphoinositide-3-kinase, regulatory subunit 4 [K08333; EC 2.7.11.1]
- CI109_102274 (43588870): beclin [K08334]
- CI109_103935 (43590903): ubiquitin-like protein ATG12 [K08336]
- CI109_105917 (43591944): autophagy-related protein 5 [K08339]
- CI109_105881 (43590976): GABA(A) receptor-associated protein [K08341]
- CI109_107038 (43591737): ubiquitin-like-conjugating enzyme ATG3 [K08343]
- CI109_106975 (43586072): synaptobrevin homolog YKT6 [K08516]
- CI109_100197 (43591087): vacuolar protein sorting-associated protein 45 [K12479]
- CI109_106395 (43591187): carbon catabolite-derepressing protein kinase [K12761; EC 2.7.11.1]
- CI109_102639 (43590516): serine/threonine-protein kinase RIM15 [K12767; EC 2.7.11.36]
- CI109_102747 (43590227): solute carrier family 36 (proton-coupled amino acid transporter) [K14209]
- CI109_105385 (43591607): eukaryotic translation initiation factor 2-alpha kinase 4 [K16196; EC 2.7.11.1]
- CI109_104024 (43589389): actin-related protein 2 [K17260]
- CI109_106525 (43588006): immunoglobulin-binding protein 1 [K17606]
- CI109_101007 (43586776): lipase ATG15 [K17900; EC 3.1.1.3]
- CI109_100130 (43592133): autophagy-related protein 2 [K17906]
- CI109_103272 (43591347): autophagy-related protein 9 [K17907]
- CI109_104792 (43592168): autophagy-related protein 18 [K17908]
- CI109_104407 (43589492): actin-related protein 3 [K18584]
- CI109_103232 (43585723): serine/threonine protein kinase SCH9 [K19800; EC 2.7.11.1]
- CI109_101853 (43592324): vacuolar protein sorting-associated protein 3 [K20177]
- CI109_103178 (43585670): vacuolar protein sorting-associated protein 11 [K20179]
- CI109_100134 (43592129): vacuolar protein sorting-associated protein 16 [K20180]
- CI109_101021 (43586790): vacuolar protein sorting-associated protein 18 [K20181]
- CI109_104640 (43590103): vacuolar protein sorting-associated protein 33A [K20182]
- CI109_100850 (43591393): Vam6/Vps39-like protein vacuolar protein sorting-associated protein 39 [K20183]
- CI109_104155 (43588231): vacuolar protein sorting-associated protein 41 [K20184]
- CI109_106615 (43592448): vacuolar fusion protein MON1 [K20195]
